Target: Ms4a18
Organism: Rattus norvegicus (translated from human by orthology)
Evidence: text mining, prediction, high-throughput screens or automatic expansion of pathway diagrams; not curated as such by hand
Identifier: D3ZUX6

Text-mined or predicted regulation:
1. Transcription factors without a cited paper, each regulates transcription of Ms4a18: A0A8I5ZMQ8, Egr1, Tfap2c [PAZAR, DoRothEA confidence D]